A KEGG organism pathway
Organism: Exiguobacterium sp. U13-1 (Prokaryotes > Bacteria > Bacilli > Exiguobacterium)
Derived from the reference map by orthology, which does not show that the pathway is active here.

Reaction sequence 1
1. UDP-N-acetyl-alpha-D-glucosamine <=> UDP-N-acetyl-D-mannosamine (R00420, EC 5.1.3.14). Catalysed by UDP-N-acetylglucosamine 2-epimerase (non-hydrolysing): ESP131_06655, ESP131_00330.
2. UDP-N-acetyl-D-mannosamine => UDP-N-acetyl-D-mannosaminouronate. UDP-N-acetyl-D-mannosamine + 2 NAD+ + H2O <=> UDP-N-acetyl-D-mannosaminouronate + 2 NADH + 2 H+ (R03317, EC 1.1.1.336). Catalysed by UDP-N-acetyl-D-mannosaminuronic acid dehydrogenase: ESP131_06640.

Reaction sequence 2 (genes listed for only part of it)
1. UDP-N-acetyl-alpha-D-glucosamine => UDP-N-acetyl-2-amino-2-deoxy-D-glucuronate. UDP-N-acetyl-alpha-D-glucosamine + 2 NAD+ + H2O <=> UDP-N-acetyl-2-amino-2-deoxy-D-glucuronate + 2 NADH + 2 H+ (R00421, EC 1.1.1.136). Catalysed by UDP-N-acetyl-D-glucosamine/UDP-N-acetyl-D-galactosamine dehydrogenase: ESP131_16150.
2. UDP-N-acetyl-2-amino-2-deoxy-D-glucuronate <=> UDP-N-acetyl-D-galactosaminuronic acid. Reaction R08706. No gene is listed for this step.
3. From the substrate of step 1: UDP-N-acetyl-alpha-D-glucosamine => UDP-N-acetyl-D-galactosamine. Reaction R00418. No gene is listed for this step.
4. UDP-N-acetyl-D-galactosamine => UDP-N-acetyl-D-galactosaminuronic acid. UDP-N-acetyl-D-galactosamine + 2 NAD+ + H2O <=> UDP-N-acetyl-D-galactosaminuronic acid + 2 NADH + 2 H+ (R06894, EC 1.1.1.-). Catalysed by UDP-N-acetyl-D-glucosamine/UDP-N-acetyl-D-galactosamine dehydrogenase: ESP131_16150.

Further reactions
UDP-N-acetyl-alpha-D-glucosamine => UDP-2-acetamido-4-dehydro-2,6-dideoxyglucose. UDP-N-acetyl-alpha-D-glucosamine <=> UDP-2-acetamido-4-dehydro-2,6-dideoxyglucose + H2O (R10266, EC 4.2.1.135). Catalysed by UDP-N-acetylglucosamine 4,6-dehydratase: ESP131_00060, ESP131_16175.
UDP-glucose => UDP-glucuronate. UDP-glucose + H2O + 2 NAD+ <=> UDP-glucuronate + 2 NADH + 2 H+ (R00286, EC 1.1.1.22). Catalysed by UDPglucose 6-dehydrogenase: ESP131_00145.
dTDP-4-dehydro-beta-L-rhamnose => dTDP-L-rhamnose. dTDP-L-rhamnose + NADP+ <=> dTDP-4-dehydro-beta-L-rhamnose + NADPH + H+ (R02777, EC 1.1.1.133). Catalysed by dTDP-4-dehydrorhamnose reductase: ESP131_10025.
D-Mannose 1-phosphate <=> GDP-mannose. GTP + D-Mannose 1-phosphate <=> Diphosphate + GDP-mannose (R00885, EC 2.7.7.13). Catalysed by mannose-1-phosphate guanylyltransferase: ESP131_03275.
D-Glucose 1-phosphate <=> UDP-glucose. UTP + D-Glucose 1-phosphate <=> Diphosphate + UDP-glucose (R00289, EC 2.7.7.9). Catalysed by UTP--glucose-1-phosphate uridylyltransferase: ESP131_00065, ESP131_09265.
N-Acetyl-alpha-D-glucosamine 1-phosphate => UDP-N-acetyl-alpha-D-glucosamine. UTP + N-Acetyl-alpha-D-glucosamine 1-phosphate <=> Diphosphate + UDP-N-acetyl-alpha-D-glucosamine (R00416, EC 2.7.7.23). Catalysed by bifunctional UDP-N-acetylglucosamine pyrophosphorylase / glucosamine-1-phosphate N-acetyltransferase: ESP131_02520.

Other genes on the map
ESP131_16420: UDP-glucose 4-epimerase GalE [K01784; EC 5.1.3.2]
ESP131_04385: UDP-glucose 4-epimerase GalE [K01784; EC 5.1.3.2]
ESP131_16160: protein CapI [K08679; EC 5.1.3.6]
ESP131_01105: epimerase [K08679; EC 5.1.3.6]
ESP131_03270: mannose-6-phosphate isomerase, class I [K01809; EC 5.3.1.8]

This pathway is O-Antigen nucleotide sugar biosynthesis - Exiguobacterium sp. U13-1.
KEGG pathway exu00541
Class: Metabolism > Glycan biosynthesis and metabolism

Modules complete in this genome
UDP-ManNAcA biosynthesis, UDP-GlcNAc => UDP-ManNAcA (M01014)
